Gluconeogenesis in Faecalibacterium prausnitzii L2-6

Class: Carbohydrate biosynthesis. Proteins placed by automatic annotation (unreviewed entries).

Member: fructose-bisphosphatase (EC 3.1.3.11). Genes: fbp (FP2_18140, D4JYZ3)
  beta-D-fructose 1,6-bisphosphate + H2O = beta-D-fructose 6-phosphate + phosphate [RHEA:11064]
Member: glucose-6-phosphate isomerase (EC 5.3.1.9). Genes: pgi (FP2_02620, D4K349)
  alpha-D-glucose 6-phosphate = beta-D-fructose 6-phosphate [RHEA:11816]
Member: triose-phosphate isomerase (EC 5.3.1.1). Genes: tpiA (FP2_02560, D4K343)
  D-glyceraldehyde 3-phosphate = dihydroxyacetone phosphate [RHEA:18585]
Member: phosphoenolpyruvate carboxykinase (ATP) (EC 4.1.1.49). Genes: pckA (FP2_13680, D4JXX3)
  oxaloacetate + ATP = phosphoenolpyruvate + ADP + CO2 [RHEA:18617]
Member: L-serine ammonia-lyase (EC 4.3.1.17). Genes: FP2_19790 (D4JZD2), FP2_25680 (D4K0T2)
  L-serine = pyruvate + NH4(+) [RHEA:19169]
